Organism: Trochodendron aralioides
Source: MapMan bin assignment (PLAZA 5.0)

Genes assigned to this bin (1):
- TAR633G0311

MapMan bin: Cytoskeleton organisation > actin and tubulin folding > post-CCT Tubulin folding pathway > TFC tubulin folding cofactors > cofactor (TFC-B)
Identifier: 20.3.3.1.2
Parent bin: Cytoskeleton organisation > actin and tubulin folding > post-CCT Tubulin folding pathway > TFC tubulin folding cofactors
